Pathway: Galactose metabolism - Dermacoccus sp. PAMC28757
KEGG pathway derm00052
Organism: Dermacoccus sp. PAMC28757 (Prokaryotes > Bacteria > Actinomycetota > Dermacoccus)
Derived from the reference map by orthology, which does not show that the pathway is active here.
Class: Metabolism > Carbohydrate metabolism

[Galactose degradation, Leloir pathway, galactose => alpha-D-glucose-1P (module M00632, complete in this genome)]
Step 1: D-Galactose <=> alpha-D-Galactose (R10619, EC 5.1.3.3). Catalysed by aldose 1-epimerase: H7F30_14720.
Step 2: alpha-D-Galactose => alpha-D-Galactose 1-phosphate. ATP + alpha-D-Galactose <=> ADP + alpha-D-Galactose 1-phosphate (R01092, EC 2.7.1.6). Catalysed by galactokinase: galK (H7F30_01665).
Step 3: alpha-D-Galactose 1-phosphate + UDP-glucose <=> UDP-alpha-D-galactose + D-Glucose 1-phosphate. UDP-glucose + alpha-D-Galactose 1-phosphate <=> D-Glucose 1-phosphate + UDP-alpha-D-galactose (R00955, EC 2.7.7.12). Catalysed by UDPglucose--hexose-1-phosphate uridylyltransferase: galT (H7F30_01660).
Step 4: UDP-alpha-D-galactose <=> UDP-glucose. UDP-glucose <=> UDP-alpha-D-galactose (R00291, EC 5.1.3.2). Catalysed by UDP-glucose 4-epimerase: galE (H7F30_01460), H7F30_14415.

[Further reactions]
- D-Tagatose 6-phosphate <=> D-Tagatose 1,6-bisphosphate. D-Tagatose 6-phosphate + ATP <=> D-Tagatose 1,6-bisphosphate + ADP (R03236, EC 2.7.1.11). Catalysed by ATP-dependent phosphofructokinase / diphosphate-dependent phosphofructokinase: H7F30_00700.
- alpha-D-Glucose <=> alpha-D-Glucose 6-phosphate. ATP + alpha-D-Glucose <=> ADP + alpha-D-Glucose 6-phosphate (R01786, EC 2.7.1.2). Catalysed by glucokinase: H7F30_12015, H7F30_12020.
- Sucrose => D-Glucose + D-Fructose. Sucrose + H2O <=> D-Fructose + D-Glucose (R00801, EC 3.2.1.20). Catalysed by alpha-glucosidase: H7F30_12910.
- D-Glucose 1-phosphate <=> UDP-glucose. UTP + D-Glucose 1-phosphate <=> Diphosphate + UDP-glucose (R00289, EC 2.7.7.9). Catalysed by UTP--glucose-1-phosphate uridylyltransferase: galU (H7F30_06610).
- D-Glucose 1-phosphate <=> alpha-D-Glucose 6-phosphate (R00959, EC 5.4.2.2). Catalysed by phosphoglucomutase: H7F30_13270.

[Modules complete in this genome]
- Galactose degradation, Leloir pathway, galactose => alpha-D-glucose-1P (M00632)
- UDP-Gal biosynthesis, Gal => UDP-Gal (M00554)
